Organism: Paenisporosarcina antarctica. Proteins placed by automatic annotation (unreviewed entries).

Sub-pathway: 2-hydroxy-3-oxobutyl phosphate from D-ribulose 5-phosphate
Step 1 of 1: 3,4-dihydroxy-2-butanone-4-phosphate synthase (EC 4.1.99.12); GTP cyclohydrolase II (EC 3.5.4.25). Genes: ribBA (E2636_01695, A0A4P6ZVC5)
  D-ribulose 5-phosphate = (2S)-2-hydroxy-3-oxobutyl phosphate + formate + H(+) [RHEA:18457]
  GTP + 4 H2O = 2,5-diamino-6-hydroxy-4-(5-phosphoribosylamino)-pyrimidine + formate + 2 phosphate + 3 H(+) [RHEA:23704]

Sub-pathway: 5-amino-6-(D-ribitylamino)uracil from GTP
Step 1 of 4: GTP cyclohydrolase II (EC 3.5.4.25). Genes: E2636_03795 (A0A4P6ZXT1)
  GTP + 4 H2O = 2,5-diamino-6-hydroxy-4-(5-phosphoribosylamino)-pyrimidine + formate + 2 phosphate + 3 H(+) [RHEA:23704]
Step 2 of 4: diaminohydroxyphosphoribosylaminopyrimidine deaminase (EC 3.5.4.26); 5-amino-6-(5-phosphoribosylamino)uracil reductase (EC 1.1.1.193). Genes: ribD (E2636_03800, A0A4P6ZVK9)
  2,5-diamino-6-hydroxy-4-(5-phosphoribosylamino)-pyrimidine + H2O + H(+) = 5-amino-6-(5-phospho-D-ribosylamino)uracil + NH4(+) [RHEA:21868]
  5-amino-6-(5-phospho-D-ribitylamino)uracil + NADP(+) = 5-amino-6-(5-phospho-D-ribosylamino)uracil + NADPH + H(+) [RHEA:17845]

Sub-pathway: riboflavin from 2-hydroxy-3-oxobutyl phosphate and 5-amino-6-(D-ribitylamino)uracil
Step 1 of 2: 6,7-dimethyl-8-ribityllumazine synthase (EC 2.5.1.78). Genes: ribH (E2636_01690, A0A4P6ZUN5)
  (2S)-2-hydroxy-3-oxobutyl phosphate + 5-amino-6-(D-ribitylamino)uracil = 6,7-dimethyl-8-(1-D-ribityl)lumazine + phosphate + 2 H2O + H(+) [RHEA:26152]

Pathway: riboflavin biosynthesis (cofactor biosynthesis) in Paenisporosarcina antarctica.
